One subsystem of AGORA2 Bacteroides uniformis ERR2221253, a genome-scale metabolic model of Bacteroides uniformis ERR2221253, version 2.01: 3 reactions and 2 genes.

1. Acetylornithine deacetylase, reversible, EC 3.5.1.14, 3.5.1.16
   N(2)-acetyl-L-ornithine + Water <-> Acetate + Ornithine  (cytosol)
   Genes: ERR2221253.contigs.RAST.CDS.3907

2. N-acetyl-g-glutamyl-phosphate reductase, EC 1.2.1.38
   2-acetamido-5-oxopentanoate + Nicotinamide adenine dinucleotide phosphate + hydrogenphosphate <-> N-acetyl-L-gamma-glutamyl phosphate(3-) + proton + Nicotinamide adenine dinucleotide phosphate - reduced  (cytosol)
   Genes: ERR2221253.contigs.RAST.CDS.821

3. L-Glutamate 5-Semialdehyde Dehydratase (Spontaneous)
   L-Glutamate 5-semialdehyde -> 1-Pyrroline-5-carboxylate + Water + proton  (cytosol)

Subsystem: Urea cycle